EMBL GEMs Balneatrix alpica DSM 16621: Pentose phosphate pathway
Organism: Balneatrix alpica DSM 16621
13 reactions and 10 genes.
The model file names no subsystems; reactions are grouped by the subsystem or pathway that their identifiers have in BiGG, VMH, KEGG or MetaCyc, so a group may be only a fragment of its pathway.

- D-Glucose 6-phosphate + NADP+ <=> 6-phospho-D-glucono-1,5-lactone + H+ + NADPH in the cytosol. Glucose 6-phosphate dehydrogenase (EC 1.1.1.49), encoded by WP_027312199.1.
- 6-phospho-D-glucono-1,5-lactone + H2O => 6-Phospho-D-gluconate + H+ in the cytosol. 6-phosphogluconolactonase (EC 3.1.1.31), encoded by WP_027312200.1.
- 6-Phospho-D-gluconate => 2-Dehydro-3-deoxy-D-gluconate 6-phosphate + H2O in the cytosol. 6-phosphogluconate dehydratase (EC 4.2.1.12), encoded by WP_027312216.1.
- 2-Dehydro-3-deoxy-D-gluconate 6-phosphate => Glyceraldehyde 3-phosphate + Pyruvate in the cytosol. 2-dehydro-3-deoxy-phosphogluconate aldolase (EC 4.1.2.55), encoded by WP_051527525.1.
- Glyceraldehyde 3-phosphate + Sedoheptulose 7-phosphate <=> D-Erythrose 4-phosphate + D-Fructose 6-phosphate in the cytosol. Transaldolase (EC 2.2.1.2), encoded by WP_035461394.1.
- D-Erythrose 4-phosphate + D-Xylulose 5-phosphate <=> D-Fructose 6-phosphate + Glyceraldehyde 3-phosphate in the cytosol. Transketolase (EC 2.2.1.1), encoded by WP_027312915.1.
- Alpha-D-Ribose 5-phosphate + D-Xylulose 5-phosphate <=> Glyceraldehyde 3-phosphate + Sedoheptulose 7-phosphate in the cytosol. Transketolase (EC 2.2.1.1), encoded by WP_027312915.1.
- ATP + Sedoheptulose 7-phosphate => ADP + H+ + Sedoheptulose 1,7-bisphosphate in the cytosol. Phosphofructokinase (s7p) (EC 2.7.1.11), encoded by WP_051527512.1.
- H2O + Sedoheptulose 1,7-bisphosphate => Phosphate + Sedoheptulose 7-phosphate in the cytosol. Sedoheptulose-bisphosphatase (EC 3.1.3.37), no gene assigned.
- D-Glucose 6-phosphate <=> Beta D glucose 6 phosphate in the cytosol. Glucose 6 phosphate isomerase (EC 5.3.1.9), encoded by WP_035460806.1.
- NADP+ + Beta D glucose 6 phosphate => 6-phospho-D-glucono-1,5-lactone + H+ + NADPH in the cytosol. Beta-D-Glucose-6-phosphate NADP+ 1-oxoreductase (EC 1.1.1.49), encoded by WP_027312199.1.
- Alpha-D-Ribose 5-phosphate <=> D-Ribulose 5-phosphate in the cytosol. Ribose-5-phosphate isomerase (EC 5.3.1.6), encoded by WP_027311600.1.
- D-Ribulose 5-phosphate <=> D-Xylulose 5-phosphate in the cytosol. Ribulose 5-phosphate 3-epimerase (EC 5.1.3.1), encoded by WP_027314196.1.